Organism: Mycobacterium gordonae. Proteins placed by automatic annotation (unreviewed entries).

Member: 3-carboxyethylcatechol 2,3-dioxygenase (EC 1.13.11.16). Genes: mhpB (AWC08_20855, A0A1X1WXC7)
  3-(2,3-dihydroxyphenyl)propanoate + O2 = (2Z,4E)-2-hydroxy-6-oxonona-2,4-dienedioate + H(+) [RHEA:23840]
  (2E)-3-(2,3-dihydroxyphenyl)prop-2-enoate + O2 = (2Z,4E,7E)-2-hydroxy-6-oxonona-2,4,7-trienedioate + H(+) [RHEA:25054]
Member: 3-(3-hydroxy-phenyl)propanoic acid hydroxylase (EC 1.14.13.127). Genes: mhpA (AWC08_20850, A0A1X1WXD5)
  3-(3-hydroxyphenyl)propanoate + NADH + O2 + H(+) = 3-(2,3-dihydroxyphenyl)propanoate + NAD(+) + H2O [RHEA:24785]
  (2E)-3-(3-hydroxyphenyl)prop-2-enoate + NADH + O2 + H(+) = (2E)-3-(2,3-dihydroxyphenyl)prop-2-enoate + NAD(+) + H2O [RHEA:27846]

Pathway: 3-phenylpropanoate degradation (aromatic compound metabolism) in Mycobacterium gordonae.
